Organism: Kalanchoe fedtschenkoi. Proteins placed by automatic annotation (unreviewed entries).

Other members. Genes: Kaladp0037s0051.v1.1 (A0A7N0TH86), Kaladp0039s0451.v1.1 (A0A7N0TKV1)

Pathway: biotin biosynthesis (cofactor biosynthesis) in Kalanchoe fedtschenkoi.
